A KEGG organism pathway
Organism: Phyllostomus discolor (pale spear-nosed bat) (Eukaryotes > Animals > Mammals > Chiroptera)
Projected from a reference pathway through KEGG orthologs, so not all of it need apply to this organism.

[Interactions and regulation (reference wiring, genes placed by orthology)]
IL6 activates IL6R.
IL6R indirectly activates STAT3.
STAT3 induces expression of HIF1A.
IFNG activates IFNGR1/IFNGR2.
IFNGR1/IFNGR2 indirectly activates RELA/NFKB1.
RELA/NFKB1 induces expression of HIF1A.
INS/EGF/IGF1 activates INSR group (INSR, EGFR, IGF1R, ERBB2).
INSR group indirectly activates MAP2K1/MAP2K2 and PIK3CA group (PIK3CA, PIK3CD, PIK3CB, PIK3R3, PIK3R1, PIK3R2).
MAP2K1/MAP2K2 activates MAPK3/MAPK1.
MAPK3/MAPK1 activates MKNK1/MKNK2.
MAPK3/MAPK1 inhibits EIF4EBP1.
MKNK1/MKNK2 activates EIF4E/EIF4E2/EIF4E1B.
EIF4EBP1 inhibits EIF4E/EIF4E2/EIF4E1B.
PIK3CA group activates AKT1/AKT2/AKT3.
AKT1/AKT2/AKT3 indirectly activates MTOR.
MTOR activates RPS6KB2/RPS6KB1.
MTOR inhibits EIF4EBP1.
RPS6KB2/RPS6KB1 activates 114505282 [RP-S6e].
Lipopolysaccharide activates TLR4.
TLR4 indirectly activates RELA/NFKB1.
The complex of VHL/114501724 [VHL] + RBX1 + ELOB + ELOC/114498733 [ELOC] inhibits HIF1A by ubiquitination.
Nitric oxide inhibits EGLN3/EGLN2/EGLN1.
EGLN3/EGLN2/EGLN1 activates HIF1A.
Oxygen activates EGLN3/EGLN2/EGLN1.
Fe2+ activates EGLN3/EGLN2/EGLN1.
The complex of ARNT + CREBBP/EP300 + HIF1A induces expression of TIMP1, LTBR, EPO, 114501492 [TF]/114501611 [TF], TFRC, VEGFA, FLT1/114505286 [FLT1], EGF, SERPINE1, ANGPT1/ANGPT2/ANGPT4, TEK, EDN1, NOS2, NOS3, HMOX1, NPPA, SLC2A1, PDK1, HK1 group (HK1, HKDC1, HK2, HK3), PFKL/PFKP/PFKM, GAPDH group (GAPDH, 114492397 [GAPDH], 114499150 [GAPDH], 114502519 [GAPDH], 114509753 [GAPDH], 114511186 [GAPDH], 114512096 [GAPDH], 114514695 [GAPDH], 118499944 [GAPDH]), ALDOA/ALDOC/ALDOB, PGK1 group (PGK1, 114501573 [PGK], 114501916 [PGK], 114505025 [PGK], 114507616 [PGK]), PFKFB3, LDHA group (LDHA, LDHB, 114494564 [LDH], 114499746 [LDH], 114508876 [LDH]), BCL2, CDKN1A/CDKN1B and ENO1/ENO2/ENO3.
Ascorbate activates EGLN3/EGLN2/EGLN1.
2-Oxoglutarate activates EGLN3/EGLN2/EGLN1.
CYBB activates Superoxide.
Superoxide activates PLCG1/PLCG2.
PLCG1/PLCG2 activates Diacylglycerol and D-myo-Inositol 1,4,5-trisphosphate.
Diacylglycerol activates PRKCA/PRKCB/PRKCG.
PRKCA/PRKCB/PRKCG activates MTOR.
PRKCA/PRKCB/PRKCG inhibits EGLN3/EGLN2/EGLN1.
Calcium cation activates CAMK2B group (CAMK2B, CAMK2G, CAMK2D, CAMK2A).
CAMK2B group activates CREBBP/EP300.
PDK1 inhibits PDHA2/PDHA1/PDHB by phosphorylation.

[Genes]
114494564: L-lactate dehydrogenase A-like 6A [K00016; EC 1.1.1.27]
LDHA (114499494): L-lactate dehydrogenase A chain isoform X1 [K00016; EC 1.1.1.27]
114499746: L-lactate dehydrogenase C chain [K00016; EC 1.1.1.27]
114508876: LOW QUALITY PROTEIN: L-lactate dehydrogenase A chain-like [K00016; EC 1.1.1.27]
LDHB (114513513): L-lactate dehydrogenase B chain [K00016; EC 1.1.1.27]
114492397: glyceraldehyde-3-phosphate dehydrogenase-like [K00134; EC 1.2.1.12]
114499150: glyceraldehyde-3-phosphate dehydrogenase-like [K00134; EC 1.2.1.12]
114502519: LOW QUALITY PROTEIN: glyceraldehyde-3-phosphate dehydrogenase-like [K00134; EC 1.2.1.12]
114509753: glyceraldehyde-3-phosphate dehydrogenase-like [K00134; EC 1.2.1.12]
114511186: LOW QUALITY PROTEIN: glyceraldehyde-3-phosphate dehydrogenase-like [K00134; EC 1.2.1.12]
114512096: LOW QUALITY PROTEIN: glyceraldehyde-3-phosphate dehydrogenase-like [K00134; EC 1.2.1.12]
GAPDH (114512783): glyceraldehyde-3-phosphate dehydrogenase [K00134; EC 1.2.1.12]
114514695: LOW QUALITY PROTEIN: glyceraldehyde-3-phosphate dehydrogenase-like [K00134; EC 1.2.1.12]
118499944: LOW QUALITY PROTEIN: glyceraldehyde-3-phosphate dehydrogenase-like [K00134; EC 1.2.1.12]
PDHA2 (114493142): pyruvate dehydrogenase E1 component subunit alpha, testis-specific form, mitochondrial isoform X1 [K00161; EC 1.2.4.1]
PDHA1 (114504533): pyruvate dehydrogenase E1 component subunit alpha, somatic form, mitochondrial [K00161; EC 1.2.4.1]
PDHB (114501448): pyruvate dehydrogenase E1 component subunit beta, mitochondrial [K00162; EC 1.2.4.1]
HMOX1 (114513552): heme oxygenase 1 [K00510; EC 1.14.14.18]
HK1 (114496129): hexokinase-1 isoform X1 [K00844; EC 2.7.1.1]
HKDC1 (114496733): hexokinase HKDC1 [K00844; EC 2.7.1.1]
HK2 (114499758): hexokinase-2 [K00844; EC 2.7.1.1]
HK3 (114509614): hexokinase-3 [K00844; EC 2.7.1.1]
PFKL (114490783): ATP-dependent 6-phosphofructokinase, liver type [K00850; EC 2.7.1.11]
PFKP (114492584): ATP-dependent 6-phosphofructokinase, platelet type [K00850; EC 2.7.1.11]
PFKM (114512726): ATP-dependent 6-phosphofructokinase, muscle type isoform X1 [K00850; EC 2.7.1.11]
PIK3CA (114490993): LOW QUALITY PROTEIN: phosphatidylinositol 4,5-bisphosphate 3-kinase catalytic subunit alpha isoform [K00922; EC 2.7.1.153]
PIK3CD (114497407): phosphatidylinositol 4,5-bisphosphate 3-kinase catalytic subunit delta isoform isoform X1 [K00922; EC 2.7.1.153]
PIK3CB (114501452): phosphatidylinositol 4,5-bisphosphate 3-kinase catalytic subunit beta isoform isoform X1 [K00922; EC 2.7.1.153]
114501573: phosphoglycerate kinase 1-like [K00927; EC 2.7.2.3]
114501916: LOW QUALITY PROTEIN: phosphoglycerate kinase 1-like [K00927; EC 2.7.2.3]
PGK1 (114504686): phosphoglycerate kinase 1 [K00927; EC 2.7.2.3]
114505025: LOW QUALITY PROTEIN: phosphoglycerate kinase 1-like [K00927; EC 2.7.2.3]
114507616: LOW QUALITY PROTEIN: phosphoglycerate kinase 1-like [K00927; EC 2.7.2.3]
PFKFB3 (114492260): 6-phosphofructo-2-kinase/fructose-2, 6-bisphosphatase 3 isoform X1 [K01103; EC 2.7.1.105, 3.1.3.46]
PLCG1 (114506303): LOW QUALITY PROTEIN: 1-phosphatidylinositol 4,5-bisphosphate phosphodiesterase gamma-1 [K01116; EC 3.1.4.11]
ALDOA (114494444): fructose-bisphosphate aldolase A isoform X1 [K01623; EC 4.1.2.13]
ALDOC (114503027): fructose-bisphosphate aldolase C [K01623; EC 4.1.2.13]
ALDOB (114512291): fructose-bisphosphate aldolase B [K01623; EC 4.1.2.13]
ENO1 (114497635): alpha-enolase [K01689; EC 4.2.1.11]
ENO2 (114513785): gamma-enolase [K01689; EC 4.2.1.11]
ENO3 (114515007): beta-enolase isoform X2 [K01689; EC 4.2.1.11]
BCL2 (114507071): apoptosis regulator Bcl-2 [K02161]
NFKB1 (114492465): nuclear factor NF-kappa-B p105 subunit isoform X3 [K02580]
PIK3R3 (114496100): phosphatidylinositol 3-kinase regulatory subunit gamma isoform X1 [K02649]
PIK3R1 (114501063): phosphatidylinositol 3-kinase regulatory subunit alpha isoform X1 [K02649]
PIK3R2 (114502559): phosphatidylinositol 3-kinase regulatory subunit beta [K02649]
PRKCA (114502829): protein kinase C alpha type [K02677; EC 2.7.11.13]
114505282: 40S ribosomal protein S6-like [K02991]
LTBR (114512809): tumor necrosis factor receptor superfamily member 3 isoform X2 [K03159]
EIF4E (114491727): eukaryotic translation initiation factor 4E [K03259]
EIF4E2 (114494253): eukaryotic translation initiation factor 4E type 2 isoform X2 [K03259]
EIF4E1B (114510367): eukaryotic translation initiation factor 4E type 1B [K03259]
RBX1 (114513192): E3 ubiquitin-protein ligase RBX1 [K03868; EC 2.3.2.32]
CUL2 (114491700): LOW QUALITY PROTEIN: cullin-2 [K03870]
114506818: LOW QUALITY PROTEIN: cullin-2-like [K03870]
VHL (114501672): von Hippel-Lindau disease tumor suppressor [K03871]
114501724: von Hippel-Lindau disease tumor suppressor-like [K03871]
114498733: LOW QUALITY PROTEIN: elongin-C-like [K03872]
ELOC (114501631): elongin-C [K03872]
ELOB (114495631): elongin-B isoform X1 [K03873]
SERPINE1 (114494615): plasminogen activator inhibitor 1 [K03982]
EGF (114492590): pro-epidermal growth factor isoform X1 [K04357]
EGFR (114507607): epidermal growth factor receptor [K04361; EC 2.7.10.1]
MAP2K1 (114491735): dual specificity mitogen-activated protein kinase kinase 1 isoform X1 [K04368; EC 2.7.12.2]
MAP2K2 (114503388): dual specificity mitogen-activated protein kinase kinase 2 [K04369; EC 2.7.12.2]
MAPK3 (114496946): mitogen-activated protein kinase 3 [K04371; EC 2.7.11.24]
MAPK1 (114510156): mitogen-activated protein kinase 1 [K04371; EC 2.7.11.24]
MKNK1 (114497719): MAP kinase-interacting serine/threonine-protein kinase 1 isoform X1 [K04372; EC 2.7.11.1]
MKNK2 (114502525): LOW QUALITY PROTEIN: MAP kinase-interacting serine/threonine-protein kinase 2 [K04372; EC 2.7.11.1]
AKT1 (114492688): RAC-alpha serine/threonine-protein kinase [K04456; EC 2.7.11.1]
AKT2 (114510957): RAC-beta serine/threonine-protein kinase [K04456; EC 2.7.11.1]
AKT3 (114512350): RAC-gamma serine/threonine-protein kinase [K04456; EC 2.7.11.1]
CREBBP (114495032): CREB-binding protein [K04498; EC 2.3.1.48]
EP300 (114512901): histone acetyltransferase p300 [K04498; EC 2.3.1.48]
CAMK2B (114490227): calcium/calmodulin-dependent protein kinase type II subunit beta isoform X1 [K04515; EC 2.7.11.17]
CAMK2G (114497712): calcium/calmodulin-dependent protein kinase type II subunit gamma isoform X1 [K04515; EC 2.7.11.17]
CAMK2D (114502936): calcium/calmodulin-dependent protein kinase type II subunit delta isoform X3 [K04515; EC 2.7.11.17]
CAMK2A (114509628): calcium/calmodulin-dependent protein kinase type II subunit alpha isoform X1 [K04515; EC 2.7.11.17]
INS (114500824): insulin [K04526]
INSR (114509225): LOW QUALITY PROTEIN: insulin receptor [K04527; EC 2.7.10.1]
IFNG (114514094): interferon gamma [K04687]
RPS6KB2 (114499422): ribosomal protein S6 kinase beta-2 [K04688; EC 2.7.11.1]
RPS6KB1 (114502684): ribosomal protein S6 kinase beta-1 isoform X1 [K04688; EC 2.7.11.1]
STAT3 (114502756): signal transducer and activator of transcription 3 isoform X1 [K04692]
RELA (114499888): transcription factor p65 [K04735]
IL6R (114489094): interleukin-6 receptor subunit alpha isoform X1 [K05055]
ERBB2 (114502459): receptor tyrosine-protein kinase erbB-2 isoform X1 [K05083; EC 2.7.10.1]
IGF1R (114488551): insulin-like growth factor 1 receptor isoform X2 [K05087; EC 2.7.10.1]
FLT1 (114489006): vascular endothelial growth factor receptor 1 [K05096; EC 2.7.10.1]
114505286: vascular endothelial growth factor receptor kdr-like [K05096; EC 2.7.10.1]
TEK (114498561): angiopoietin-1 receptor isoform X1 [K05121; EC 2.7.10.1]
IFNGR1 (114495155): interferon gamma receptor 1 [K05132]
IFNGR2 (118498608): interferon gamma receptor 2 [K05133]
IL6 (114508090): interleukin-6 isoform X1 [K05405]
EPO (114506763): erythropoietin [K05437]
VEGFA (114494974): vascular endothelial growth factor A [K05448]
IGF1 (114513472): insulin-like growth factor I isoform X1 [K05459]
ANGPT1 (114514762): angiopoietin-1 isoform X1 [K05465]
ANGPT2 (114508628): LOW QUALITY PROTEIN: angiopoietin-2 [K05466]
ANGPT4 (114506095): angiopoietin-4 isoform X2 [K05467]
PLCG2 (114488244): 1-phosphatidylinositol 4,5-bisphosphate phosphodiesterase gamma-2 isoform X2 [K05859; EC 3.1.4.11]
TFRC (114490442): transferrin receptor protein 1 [K06503]
CDKN1B (114512889): cyclin-dependent kinase inhibitor 1B [K06624]
CDKN1A (114494317): cyclin-dependent kinase inhibitor 1 [K06625]
MTOR (114496034): serine/threonine-protein kinase mTOR [K07203; EC 2.7.11.1]
EIF4EBP1 (114508926): eukaryotic translation initiation factor 4E-binding protein 1 [K07205]
SLC2A1 (114496412): solute carrier family 2, facilitated glucose transporter member 1 [K07299]
HIF1A (114493394): hypoxia-inducible factor 1-alpha isoform X1 [K08268]
EPAS1 (114499283): endothelial PAS domain-containing protein 1 [K09095]
ARNT (114488743): aryl hydrocarbon receptor nuclear translocator isoform X1 [K09097]
EGLN3 (114492445): LOW QUALITY PROTEIN: prolyl hydroxylase EGLN3 [K09592; EC 1.14.11.29]
EGLN2 (114510904): prolyl hydroxylase EGLN2 isoform X1 [K09592; EC 1.14.11.29]
EGLN1 (114512310): egl nine homolog 1 isoform X1 [K09592; EC 1.14.11.29]
TLR4 (114510836): toll-like receptor 4 isoform X2 [K10160]
PDK1 (114494340): pyruvate dehydrogenase (acetyl-transferring) kinase isozyme 1, mitochondrial [K12077; EC 2.7.11.2]
NPPA (114498080): natriuretic peptide A [K12334]
NOS2 (114503016): nitric oxide synthase, inducible isoform X2 [K13241; EC 1.14.13.39]
NOS3 (114508069): nitric oxide synthase, endothelial [K13242; EC 1.14.13.39]
114501492: LOW QUALITY PROTEIN: serotransferrin-like [K14736]
114501611: inhibitor of carbonic anhydrase-like [K14736]
EDN1 (114497679): endothelin-1 [K16366]
TIMP1 (114504685): metalloproteinase inhibitor 1 [K16451]
PRKCB (114494685): LOW QUALITY PROTEIN: protein kinase C beta type [K19662; EC 2.7.11.13]
PRKCG (114511158): protein kinase C gamma type [K19663; EC 2.7.11.13]
CYBB (114505382): NADPH oxidase 2 [K21421; EC 1.-.-.-]

The pathway described above: HIF-1 signaling pathway - Phyllostomus discolor (pale spear-nosed bat)
KEGG pathway pdic04066
Class: Environmental Information Processing > Signal transduction
